Exchange and demand reactions in Pasteurella dagmatis
Subsystem of 754.3 (emmamglass/PATHGENN), a genome-scale metabolic model of Pasteurella dagmatis. It holds 49 reactions.

Boundary reactions, extracellular, both ways: Cl-; L-Proline; Deoxycytidine; Adenosine; L-Leucine; Citrulline; Fe2+; Guanosine; Thyminose; Phosphate; Pyridoxol; Oxaloacetate; L-Histidine; PAN; K+; Mn2+; Thiamin; Citrate; Tetrathionate; Co2+; L-Valine; L-Phenylalanine; Ca2+; L-Methionine; Na+; BIOT; Mg; Riboflavin; D-Fructose; L-Tryptophan; L-Threonine; H2O; H+; Sulfite; methymenaquinol 7; L-Alanine; L-Arginine; L-Asparagine; L-Aspartate; L-Cysteine; L-Glutamine; L-Glutamate; Glycine; L-Isoleucine; L-Lysine; L-Serine; L-Tyrosine; D-Glucose.

Boundary reactions, cytosol, leaves the system: Biomass.